MapMan bin: Lipid metabolism > lipid degradation > phospholipase activities > phospholipase A1 activities > phospholipase A1 (PA-PLA1)
Species: Anthoceros agrestis
Database: MapMan bin assignment (PLAZA 5.0)
Identifier: 5.7.2.1.2
Parent bin: Lipid metabolism > lipid degradation > phospholipase activities > phospholipase A1 activities

Genes assigned to this bin (1):
- AagrBONN_evm.TU.Sc2ySwM_228.4088
